Organism: Lotus japonicus
Source: MapMan bin assignment (MapMan store resource 543)

Genes assigned to this bin (2):
- lotjagi2g1v0416000
- lotjagi5g1v0141200

MapMan bin: Solute transport > porins > outer membrane porin (OEP40)
Identifier: 24.4.6
Parent bin: Solute transport > porins
